A KEGG organism pathway
Organism: Varroa jacobsoni (Eukaryotes > Animals > other Arthropods > Chelicerates)
Derived from the reference map by orthology, which does not show that the pathway is active here.

[Reaction sequence 1]
1) L-Glutamate => 4-Aminobutanoate. L-Glutamate <=> 4-Aminobutanoate + CO2 (R00261, EC 4.1.1.15). Catalysed by glutamate decarboxylase: Gad1 (111266776).
2) 4-Aminobutanoate <=> Succinate semialdehyde. 4-Aminobutanoate + 2-Oxoglutarate <=> Succinate semialdehyde + L-Glutamate (R01648, EC 2.6.1.19). Catalysed by 4-aminobutyrate aminotransferase / (S)-3-amino-2-methylpropionate transaminase: Gabat (111265440).
3) Succinate semialdehyde => Succinate. Succinate semialdehyde + NAD+ + H2O <=> Succinate + NADH + H+ (R00713, EC 1.2.1.24). Catalysed by succinate-semialdehyde dehydrogenase: Ssadh (111265849).

[Further reactions]
- L-Glutamate <=> Ammonia + 2-Oxoglutarate. L-Glutamate + NAD+ + H2O <=> 2-Oxoglutarate + Ammonia + NADH + H+ (R00243, EC 1.4.1.3). Catalysed by glutamate dehydrogenase (NAD(P)+): Gdh (111271996).
- L-Glutamine + 2-Oxoglutarate => L-Glutamate. 2 L-Glutamate + NAD+ <=> L-Glutamine + 2-Oxoglutarate + NADH + H+ (R00093, EC 1.4.1.14). Catalysed by glutamate synthase (NADH): 111272506.
- L-Glutamate <=> Ammonia + 2-Oxoglutarate. L-Glutamate + NADP+ + H2O <=> 2-Oxoglutarate + Ammonia + NADPH + H+ (R00248, EC 1.4.1.3). Catalysed by glutamate dehydrogenase (NAD(P)+): Gdh.
- L-Glutamate => L-Glutamine. ATP + L-Glutamate + Ammonia <=> ADP + Orthophosphate + L-Glutamine (R00253, EC 6.3.1.2). Catalysed by glutamine synthetase: 111268612, 111272410, 111267416.
- L-Glutamine => Ammonia + L-Glutamate. L-Glutamine + H2O <=> L-Glutamate + Ammonia (R00256, EC 3.5.1.2, 6.3.5.5). Catalysed by glutaminase: GLS (111273792); carbamoyl-phosphate synthase / aspartate carbamoyltransferase / dihydroorotase: r (111266376).
- L-Glutamine => Carbamoyl phosphate. 2 ATP + L-Glutamine + HCO3- + H2O <=> 2 ADP + Orthophosphate + L-Glutamate + Carbamoyl phosphate (R00575, EC 6.3.5.5). Catalysed by carbamoyl-phosphate synthase / aspartate carbamoyltransferase / dihydroorotase: r.
- 2-Oxoglutaramate => 2-Oxoglutarate. 2-Oxoglutaramate + H2O <=> 2-Oxoglutarate + Ammonia (R00269, EC 3.5.1.3). Catalysed by omega-amidase: 111262127.
- L-Glutamine => D-Glucosamine 6-phosphate. L-Glutamine + D-Fructose 6-phosphate <=> L-Glutamate + D-Glucosamine 6-phosphate (R00768, EC 2.6.1.16). Catalysed by glutamine---fructose-6-phosphate transaminase (isomerizing): 111258770.
- L-Glutamine => 5-Phosphoribosylamine. 5-Phosphoribosylamine + Diphosphate + L-Glutamate <=> L-Glutamine + 5-Phospho-alpha-D-ribose 1-diphosphate + H2O (R01072, EC 2.4.2.14). Catalysed by amidophosphoribosyltransferase: 111268195.
- (S)-1-Pyrroline-5-carboxylate <=> L-Glutamate. (S)-1-Pyrroline-5-carboxylate + NAD+ + 2 H2O <=> L-Glutamate + NADH + H+ (R00707, EC 1.2.1.88). Catalysed by 1-pyrroline-5-carboxylate dehydrogenase: P5CDh1 (111266287).
- (S)-1-Pyrroline-5-carboxylate <=> L-Glutamate. (S)-1-Pyrroline-5-carboxylate + NADP+ + 2 H2O <=> L-Glutamate + NADPH + H+ (R00708, EC 1.2.1.88). Catalysed by 1-pyrroline-5-carboxylate dehydrogenase: P5CDh1.
- L-Alanine <=> Pyruvate. L-Alanine + 2-Oxoglutarate <=> Pyruvate + L-Glutamate (R00258, EC 2.6.1.2). Catalysed by alanine transaminase: 111263172.
- 2-Oxosuccinamate => Oxaloacetate. 2-Oxosuccinamate + H2O <=> Oxaloacetate + Ammonia (R00348, EC 3.5.1.3). Catalysed by omega-amidase: 111262127.
- L-Aspartate <=> Oxaloacetate. L-Aspartate + 2-Oxoglutarate <=> Oxaloacetate + L-Glutamate (R00355, EC 2.6.1.1). Catalysed by aspartate aminotransferase, cytoplasmic: Got1 (111264668); aspartate aminotransferase, mitochondrial: Got2 (111263812).
- L-Aspartate => N6-(1,2-Dicarboxyethyl)-AMP. GTP + IMP + L-Aspartate <=> GDP + Orthophosphate + N6-(1,2-Dicarboxyethyl)-AMP (R01135, EC 6.3.4.4). Catalysed by adenylosuccinate synthase: Adss (111263611), 111273518.
- N6-(1,2-Dicarboxyethyl)-AMP => Fumarate. N6-(1,2-Dicarboxyethyl)-AMP <=> Fumarate + AMP (R01083, EC 4.3.2.2). Catalysed by adenylosuccinate lyase: Adsl (111273990).
- L-Aspartate => N-Carbamoyl-L-aspartate. Carbamoyl phosphate + L-Aspartate <=> Orthophosphate + N-Carbamoyl-L-aspartate (R01397, EC 2.1.3.2). Catalysed by carbamoyl-phosphate synthase / aspartate carbamoyltransferase / dihydroorotase: r.
- N-Acetylaspartylglutamate => N-Acetyl-L-aspartate. N-Acetylaspartylglutamate + H2O <=> N-Acetyl-L-aspartate + L-Glutamate (R10687, EC 3.4.17.21). Catalysed by glutamate carboxypeptidase II (folate hydrolase 1): 111258992.
- N-Acetylaspartylglutamylglutamate => N-Acetylaspartylglutamate. N-Acetylaspartylglutamylglutamate + H2O <=> N-Acetylaspartylglutamate + L-Glutamate (R10688, EC 3.4.17.21). Catalysed by glutamate carboxypeptidase II (folate hydrolase 1): 111258992.

The pathway described above: Alanine, aspartate and glutamate metabolism - Varroa jacobsoni
KEGG pathway vja00250
Class: Metabolism > Amino acid metabolism

[Modules complete in this genome]
- GABA (gamma-Aminobutyrate) shunt (M00027)
